Chorismate biosynthesis in Thermocrinis albus DSM 14484

Class: Metabolic intermediate biosynthesis. Proteins placed by automatic annotation (unreviewed entries).

Sub-pathway: chorismate from D-erythrose 4-phosphate and phosphoenolpyruvate
Step 3 of 7: 3-dehydroquinate dehydratase (EC 4.2.1.10). Genes: aroD (Thal_0543, D3SPU0)
  3-dehydroquinate = 3-dehydroshikimate + H2O [RHEA:21096]
Step 4 of 7: shikimate dehydrogenase (NADP(+)) (EC 1.1.1.25). Genes: aroE (Thal_0975, D3SLH7)
  shikimate + NADP(+) = 3-dehydroshikimate + NADPH + H(+) [RHEA:17737]
Step 5 of 7: shikimate kinase (EC 2.7.1.71). Genes: aroK (Thal_0550, D3SPU7)
  shikimate + ATP = 3-phosphoshikimate + ADP + H(+) [RHEA:13121]
Step 6 of 7: 3-phosphoshikimate 1-carboxyvinyltransferase (EC 2.5.1.19). Genes: aroA (Thal_1513, D3SN12)
  3-phosphoshikimate + phosphoenolpyruvate = 5-O-(1-carboxyvinyl)-3-phosphoshikimate + phosphate [RHEA:21256]
Step 7 of 7: chorismate synthase (EC 4.2.3.5). Genes: aroC (Thal_0092, D3SNJ2)
  5-O-(1-carboxyvinyl)-3-phosphoshikimate = chorismate + phosphate [RHEA:21020]
